Protein biosynthesis > translation termination
Prasinoderma coloniale, MapMan bin assignment (PLAZA 5.0)

Identifier: 17.6
Parent bin: Protein biosynthesis
Child terms with annotated genes: Protein biosynthesis > translation termination > ribosome recycling factor (RLI/ABCE) (2)

Protein biosynthesis > translation termination > ribosome recycling factor (RLI/ABCE) (2):
- PRCOL_00001280
- PRCOL_00005241
